UDP-N-acetyl-alpha-D-glucosamine biosynthesis in Ornithinimicrobium ciconiae

Class: Nucleotide-sugar biosynthesis. Proteins placed by automatic annotation (unreviewed entries).

Sub-pathway: UDP-N-acetyl-alpha-D-glucosamine from N-acetyl-alpha-D-glucosamine 1-phosphate
Step 1 of 1: UDP-N-acetylglucosamine diphosphorylase (EC 2.7.7.23); glucosamine-1-phosphate N-acetyltransferase (EC 2.3.1.157). Genes: glmU (FNH13_16720, A0A516GE33)
  N-acetyl-alpha-D-glucosamine 1-phosphate + UTP + H(+) = UDP-N-acetyl-alpha-D-glucosamine + diphosphate [RHEA:13509]
  alpha-D-glucosamine 1-phosphate + acetyl-CoA = N-acetyl-alpha-D-glucosamine 1-phosphate + CoA + H(+) [RHEA:13725]
